A KEGG organism pathway
Organism: Aggregatibacter actinomycetemcomitans D11S-1 (Prokaryotes > Bacteria > other Gammaproteobacteria > Aggregatibacter)
Genes are placed on KEGG's reference pathway by orthology. The organism may not use every step.

Interactions and regulation (reference wiring, genes placed by orthology)
* Key: -> activation, -| inhibition, => induced expression, =| repressed expression, --- binding, -+- dissociation, ..> indirect effect, -/- lost interaction, ... state change.
* Maltose -> malE
* D-Ribose -> D11S_02440 [rbsB]/D11S_2110 [rbsB]
* D-Galactose -> D11S_0849 [mglB]

Genes
* malE (D11S_1012): sugar ABC transporter substrate-binding protein [K10108]
* D11S_02440: sugar ABC transporter ATPase [K10439]
* D11S_2110: D-ribose transporter subunit RbsB [K10439]
* D11S_0849: sugar ABC transporter substrate-binding protein [K10540]

The pathway described above: Bacterial chemotaxis - Aggregatibacter actinomycetemcomitans D11S-1
KEGG pathway aat02030
Class: Cellular Processes > Cell motility
